# Creb3l2
Organism: Mus musculus (translated from human by orthology)
Identifier: Q8BH52
Protein name: Cyclic AMP-responsive element-binding protein 3-like protein 2

Regulation collected from pathway and interaction resources:
- Mbtps1 (Membrane-bound transcription factor site-1 protease) activates Creb3l2 [SIGNOR; PMID 17178827]
- Signalling regulators without a cited paper, each activates Creb3l2: Camk1, Camk1d, Camk1g, Camk2a, Camk2b, Camk2g, Camk4, Mapk1, Mapk11, Mapk12, Mapk13, Mapk14, Mapk3, Rps6ka4, Rps6ka5 [KEGG-MEDICUS]; Prkaca, Prkacb, Prkx [Wang]
- Signalling regulators without a cited paper, each inhibits Creb3l2: Gsk3b [Wang]
- Ar (Androgen receptor) regulates transcription of Creb3l2 [HTRIdb; PMID 20610535]
- Foxp3 (Forkhead box protein P3) regulates transcription of Creb3l2 [HTRIdb; PMID 20554955]